# Peptidoglycan biosynthesis - Actinomadura sp. WMMB 499
KEGG pathway actw00550
Organism: Actinomadura sp. WMMB 499 (Prokaryotes > Bacteria > Actinomycetota > Actinomadura)
Derived from the reference map by orthology, which does not show that the pathway is active here.
Class: Metabolism > Glycan biosynthesis and metabolism

Peptidoglycan is a macromolecule made of long aminosugar strands cross-linked by short peptides. It forms the cell wall in bacteria surrounding the cytoplasmic membrane. The glycan strands are typically comprised of repeating N-acetylglucosamine (GlcNAc) and N-acetylmuramic acid (MurNAc) disaccharides. Each MurNAc is linked to a peptide of three to five amino acid residues. Disaccharide subunits are first assembled on the cytoplasmic side of the bacterial membrane on a polyisoprenoid anchor (lipid I and II). Polymerization of disaccharide subunits by transglycosylases and cross-linking of glycan strands by transpeptidases occur on the other side of the membrane. Bacterial cell wall biosynthesis inhibitors form a major class of antibiotics.

Reactions
- UDP-N-acetyl-alpha-D-glucosamine => UDP-N-acetyl-3-(1-carboxyvinyl)-D-glucosamine. Phosphoenolpyruvate + UDP-N-acetyl-alpha-D-glucosamine <=> UDP-N-acetyl-3-(1-carboxyvinyl)-D-glucosamine + Orthophosphate (R00660, EC 2.5.1.7). Catalysed by UDP-N-acetylglucosamine 1-carboxyvinyltransferase: murA (F7P10_39830), murA (F7P10_18095).
- UDP-N-acetyl-3-(1-carboxyvinyl)-D-glucosamine => UDP-N-acetylmuramate. UDP-N-acetylmuramate + NAD+ <=> UDP-N-acetyl-3-(1-carboxyvinyl)-D-glucosamine + NADH + H+ (R03191, EC 1.3.1.98). Catalysed by UDP-N-acetylmuramate dehydrogenase: F7P10_24780.
- UDP-N-acetylmuramate => UDP-N-acetylmuramoyl-L-alanine. ATP + UDP-N-acetylmuramate + L-Alanine <=> ADP + Orthophosphate + UDP-N-acetylmuramoyl-L-alanine (R03193, EC 6.3.2.8). Catalysed by UDP-N-acetylmuramate--alanine ligase: F7P10_37050.
- UDP-N-acetylmuramoyl-L-alanine => UDP-N-acetylmuramoyl-L-alanyl-D-glutamate. ATP + UDP-N-acetylmuramoyl-L-alanine + D-Glutamate <=> ADP + Orthophosphate + UDP-N-acetylmuramoyl-L-alanyl-D-glutamate (R02783, EC 6.3.2.9). Catalysed by UDP-N-acetylmuramoylalanine--D-glutamate ligase: F7P10_37035.
- UDP-N-acetylmuramoyl-L-alanyl-gamma-D-glutamyl-L-lysine + D-Alanyl-D-alanine => UDPMurNAc(oyl-L-Ala-D-gamma-Glu-L-Lys-D-Ala-D-Ala). ATP + UDP-N-acetylmuramoyl-L-alanyl-gamma-D-glutamyl-L-lysine + D-Alanyl-D-alanine <=> ADP + Orthophosphate + UDPMurNAc(oyl-L-Ala-D-gamma-Glu-L-Lys-D-Ala-D-Ala) (R04573, EC 6.3.2.10). Catalysed by UDP-N-acetylmuramoyl-tripeptide--D-alanyl-D-alanine ligase: F7P10_37025.
- UDPMurNAc(oyl-L-Ala-D-gamma-Glu-L-Lys-D-Ala-D-Ala) + di-trans,poly-cis-Undecaprenyl phosphate => MurAc(oyl-L-Ala-D-gamma-Glu-L-Lys-D-Ala-D-Ala)-diphospho-undecaprenol. UDPMurNAc(oyl-L-Ala-D-gamma-Glu-L-Lys-D-Ala-D-Ala) + di-trans,poly-cis-Undecaprenyl phosphate <=> UMP + MurAc(oyl-L-Ala-D-gamma-Glu-L-Lys-D-Ala-D-Ala)-diphospho-undecaprenol (R05629, EC 2.7.8.13). Catalysed by phospho-N-acetylmuramoyl-pentapeptide-transferase: F7P10_37030.
- MurAc(oyl-L-Ala-D-gamma-Glu-L-Lys-D-Ala-D-Ala)-diphospho-undecaprenol => Undecaprenyl-diphospho-N-acetylmuramoyl-(N-acetylglucosamine)-L-alanyl-gamma-D-glutamyl-L-lysyl-D-alanyl-D-alanine. MurAc(oyl-L-Ala-D-gamma-Glu-L-Lys-D-Ala-D-Ala)-diphospho-undecaprenol + UDP-N-acetyl-alpha-D-glucosamine <=> Undecaprenyl-diphospho-N-acetylmuramoyl-(N-acetylglucosamine)-L-alanyl-gamma-D-glutamyl-L-lysyl-D-alanyl-D-alanine + UDP (R05662, EC 2.4.1.227). Catalysed by UDP-N-acetylglucosamine--N-acetylmuramyl-(pentapeptide) pyrophosphoryl-undecaprenol N-acetylglucosamine transferase: murG (F7P10_37045).
- Undecaprenyl-diphospho-N-acetylmuramoyl-(N-acetylglucosamine)-L-alanyl-gamma-D-glutamyl-L-lysyl-D-alanyl-D-alanine => Undecaprenyl-diphospho-N-acetylmuramoyl-(N-acetylglucosamine)-L-alanyl-D-isoglutaminyl-L-lysyl-D-alanyl-D-alanine. ATP + Undecaprenyl-diphospho-N-acetylmuramoyl-(N-acetylglucosamine)-L-alanyl-gamma-D-glutamyl-L-lysyl-D-alanyl-D-alanine + Ammonia <=> ADP + Orthophosphate + Undecaprenyl-diphospho-N-acetylmuramoyl-(N-acetylglucosamine)-L-alanyl-D-isoglutaminyl-L-lysyl-D-alanyl-D-alanine (R05030, EC 6.3.5.13). Catalysed by lipid II isoglutaminyl synthase (glutamine-hydrolysing): F7P10_13735; lipid II isoglutaminyl synthase (glutamine-hydrolysing): F7P10_13740.
- UDP-N-acetylmuramoyl-L-alanyl-D-glutamate => UDP-N-acetylmuramoyl-L-alanyl-gamma-D-glutamyl-meso-2,6-diaminopimelate. ATP + UDP-N-acetylmuramoyl-L-alanyl-D-glutamate + meso-2,6-Diaminoheptanedioate <=> ADP + Orthophosphate + UDP-N-acetylmuramoyl-L-alanyl-gamma-D-glutamyl-meso-2,6-diaminopimelate (R02788, EC 6.3.2.13). Catalysed by UDP-N-acetylmuramoyl-L-alanyl-D-glutamate--2,6-diaminopimelate ligase: F7P10_37020.
- UDP-N-acetylmuramoyl-L-alanyl-gamma-D-glutamyl-meso-2,6-diaminopimelate + D-Alanyl-D-alanine => UDP-N-acetylmuramoyl-L-alanyl-D-glutamyl-6-carboxy-L-lysyl-D-alanyl-D-alanine. ATP + UDP-N-acetylmuramoyl-L-alanyl-gamma-D-glutamyl-meso-2,6-diaminopimelate + D-Alanyl-D-alanine <=> ADP + Orthophosphate + UDP-N-acetylmuramoyl-L-alanyl-D-glutamyl-6-carboxy-L-lysyl-D-alanyl-D-alanine (R04617, EC 6.3.2.10). Catalysed by UDP-N-acetylmuramoyl-tripeptide--D-alanyl-D-alanine ligase: F7P10_37025.
- UDP-N-acetylmuramoyl-L-alanyl-D-glutamyl-6-carboxy-L-lysyl-D-alanyl-D-alanine + di-trans,poly-cis-Undecaprenyl phosphate => Undecaprenyl-diphospho-N-acetylmuramoyl-L-alanyl-D-glutamyl-meso-2,6-diaminopimeloyl-D-alanyl-D-alanine. UDP-N-acetylmuramoyl-L-alanyl-D-glutamyl-6-carboxy-L-lysyl-D-alanyl-D-alanine + di-trans,poly-cis-Undecaprenyl phosphate <=> UMP + Undecaprenyl-diphospho-N-acetylmuramoyl-L-alanyl-D-glutamyl-meso-2,6-diaminopimeloyl-D-alanyl-D-alanine (R05630, EC 2.7.8.13). Catalysed by phospho-N-acetylmuramoyl-pentapeptide-transferase: F7P10_37030.
- Undecaprenyl-diphospho-N-acetylmuramoyl-L-alanyl-D-glutamyl-meso-2,6-diaminopimeloyl-D-alanyl-D-alanine => Undecaprenyl-diphospho-N-acetylmuramoyl-(N-acetylglucosamine)-L-alanyl-D-glutamyl-meso-2,6-diaminopimeloyl-D-alanyl-D-alanine. Undecaprenyl-diphospho-N-acetylmuramoyl-L-alanyl-D-glutamyl-meso-2,6-diaminopimeloyl-D-alanyl-D-alanine + UDP-N-acetyl-alpha-D-glucosamine <=> Undecaprenyl-diphospho-N-acetylmuramoyl-(N-acetylglucosamine)-L-alanyl-D-glutamyl-meso-2,6-diaminopimeloyl-D-alanyl-D-alanine + UDP (R05032, EC 2.4.1.227). Catalysed by UDP-N-acetylglucosamine--N-acetylmuramyl-(pentapeptide) pyrophosphoryl-undecaprenol N-acetylglucosamine transferase: murG.
- UDP-N-acetyl-3-(1-carboxyvinyl)-D-glucosamine => UDP-N-acetylmuramate. UDP-N-acetylmuramate + NADP+ <=> UDP-N-acetyl-3-(1-carboxyvinyl)-D-glucosamine + NADPH + H+ (R03192, EC 1.3.1.98). Catalysed by UDP-N-acetylmuramate dehydrogenase: F7P10_24780.
- D-Alanine <=> D-Alanyl-D-alanine. ATP + 2 D-Alanine <=> ADP + Orthophosphate + D-Alanyl-D-alanine (R01150, EC 6.3.2.4). Catalysed by D-alanine-D-alanine ligase: F7P10_20600, F7P10_33680.
- di-trans,poly-cis-Undecaprenyl diphosphate => di-trans,poly-cis-Undecaprenyl phosphate. di-trans,poly-cis-Undecaprenyl diphosphate + H2O <=> di-trans,poly-cis-Undecaprenyl phosphate + Orthophosphate (R05627, EC 3.6.1.27). Catalysed by undecaprenyl-diphosphatase: F7P10_03640.

Other genes on the map
- mrdA (F7P10_07885): penicillin-binding protein 2 [K05515; EC 3.4.16.4]
- F7P10_37015: penicillin-binding protein 2 [K03587; EC 3.4.16.4]
- F7P10_20210: hypothetical protein [K05364]
- F7P10_12630: D-alanyl-D-alanine carboxypeptidase [K07258; EC 3.4.16.4]
- F7P10_26595: D-alanyl-D-alanine carboxypeptidase [K07258; EC 3.4.16.4]
- dacB (F7P10_16830): D-alanyl-D-alanine carboxypeptidase/D-alanyl-D-alanine-endopeptidase [K07259; EC 3.4.16.4, 3.4.21.-]
- F7P10_11075: peptidase M15 [K07260; EC 3.4.17.14]
- F7P10_38520: hypothetical protein [K07260; EC 3.4.17.14]

Compounds on the reference map, across all species
UDP-N-acetyl-alpha-D-glucosamine; D-Alanine; trans,trans-Farnesyl diphosphate; UDP-N-acetylmuramoyl-L-alanyl-D-glutamate; D-Alanyl-D-alanine; UDP-N-acetylmuramate; UDP-N-acetylmuramoyl-L-alanine; di-trans,poly-cis-Undecaprenyl diphosphate; UDP-N-acetyl-3-(1-carboxyvinyl)-D-glucosamine; UDPMurNAc(oyl-L-Ala-D-gamma-Glu-L-Lys-D-Ala-D-Ala); MurAc(oyl-L-Ala-D-gamma-Glu-L-Lys-D-Ala-D-Ala)-diphospho-undecaprenol; UDP-N-acetylmuramoyl-L-alanyl-gamma-D-glutamyl-meso-2,6-diaminopimelate; UDP-N-acetylmuramoyl-L-alanyl-D-glutamyl-6-carboxy-L-lysyl-D-alanyl-D-alanine; UDP-N-acetylmuramoyl-L-alanyl-gamma-D-glutamyl-L-lysine; Undecaprenyl-diphospho-N-acetylmuramoyl-(N-acetylglucosamine)-L-alanyl-gamma-D-glutamyl-L-lysyl-D-alanyl-D-alanine; Undecaprenyl-diphospho-N-acetylmuramoyl-(N-acetylglucosamine)-L-alanyl-D-isoglutaminyl-L-lysyl-D-alanyl-D-alanine; Undecaprenyl-diphospho-N-acetylmuramoyl-(N-acetylglucosamine)-L-alanyl-D-isoglutaminyl-L-lysyl-(glycyl)5-D-alanyl-D-alanine; Crosslinked peptidoglycan; Undecaprenyl-diphospho-N-acetylmuramoyl-L-alanyl-D-glutamyl-meso-2,6-diaminopimeloyl-D-alanyl-D-alanine; Undecaprenyl-diphospho-N-acetylmuramoyl-(N-acetylglucosamine)-L-alanyl-D-glutamyl-meso-2,6-diaminopimeloyl-D-alanyl-D-alanine; Undecaprenyl-diphospho-N-acetylmuramoyl-(N-acetylglucosamine)-L-alanyl-D-isoglutaminyl-L-lysyl-(glycyl)-D-alanyl-D-alanine; Undecaprenyl-diphospho-N-acetylmuramoyl-(N-acetylglucosamine)-L-alanyl-D-isoglutaminyl-L-lysyl-(glycyl)3-D-alanyl-D-alanine; Undecaprenyl-diphospho-N-acetylmuramoyl-(N-acetylglucosamine)-L-alanyl-gamma-D-glutamyl-L-lysyl-(L-alanyl-L-alanyl)-D-alanyl-D-alanine; Undecaprenyl-diphospho-N-acetylmuramoyl-(N-acetylglucosamine)-L-alanyl-gamma-D-glutamyl-L-lysyl-(L-alanyl)-D-alanyl-D-alanine; di-trans,poly-cis-Undecaprenyl phosphate; di-trans,poly-cis-Undecaprenol; UDP-N-acetyl-alpha-D-muramoyl-L-alanyl-L-glutamate

Related pathways
- D-Amino acid metabolism; Amino sugar and nucleotide sugar metabolism; Terpenoid backbone biosynthesis
